Subunit: POMT2
Organism: Homo sapiens

Predicted complexes listed under this subunit:
- UGT8, POMT2 [hu.MAP]
- CD244, POMT2 [hu.MAP2]
- CD244, POMT2, POMT1 [hu.MAP]
- RFTN2, POMT2 [hu.MAP2, hu.MAP3]
- GLRB, DNAJA4, TCTN2, POMT2 [hu.MAP3]
- RFTN2, PDXDC1, CD244, POMT2, POMT1 [hu.MAP2]
- PDXDC1, CD244, POMT2, POMT1 [hu.MAP, hu.MAP2]
- TSPOAP1, RFTN2, STEAP2, CD244, POMT2, POMT1 [hu.MAP3]
- GLRB, TMEM17, TMEM219, TCTN2, B9D2, TMEM231, CNNM1, MKS1, CC2D2A, POMT2, B9D1 [hu.MAP3]